Pathway: Phenylalanine, tyrosine and tryptophan biosynthesis - Paenibacillus terrae
KEGG pathway pta00400
Organism: Paenibacillus terrae (Prokaryotes > Bacteria > Bacilli > Paenibacillus)
Genes are placed on KEGG's reference pathway by orthology. The organism may not use every step.
Class: Metabolism > Amino acid metabolism

Shikimate pathway, phosphoenolpyruvate + erythrose-4P => chorismate (module M00022, complete in this genome):
Step 1: Phosphoenolpyruvate + D-Erythrose 4-phosphate => 2-Dehydro-3-deoxy-D-arabino-heptonate 7-phosphate. Phosphoenolpyruvate + D-Erythrose 4-phosphate + H2O <=> 2-Dehydro-3-deoxy-D-arabino-heptonate 7-phosphate + Orthophosphate (R01826, EC 2.5.1.54). Catalysed by 3-deoxy-7-phosphoheptulonate synthase: HPL003_15730; 3-deoxy-7-phosphoheptulonate synthase / chorismate mutase: HPL003_13355.
Step 2: 2-Dehydro-3-deoxy-D-arabino-heptonate 7-phosphate => 3-Dehydroquinate. 2-Dehydro-3-deoxy-D-arabino-heptonate 7-phosphate <=> 3-Dehydroquinate + Orthophosphate (R03083, EC 4.2.3.4). Catalysed by 3-dehydroquinate synthase: HPL003_23380.
Step 3: 3-Dehydroquinate <=> 3-Dehydroshikimate. 3-Dehydroquinate <=> 3-Dehydroshikimate + H2O (R03084, EC 4.2.1.10). Catalysed by 3-dehydroquinate dehydratase I: aroD (HPL003_12405).
Step 4: 3-Dehydroshikimate <=> Shikimate. Shikimate + NADP+ <=> 3-Dehydroshikimate + NADPH + H+ (R02413, EC 1.1.1.25). Catalysed by shikimate dehydrogenase: HPL003_25755.
Step 5: Shikimate => Shikimate 3-phosphate. ATP + Shikimate <=> ADP + Shikimate 3-phosphate (R02412, EC 2.7.1.71). Catalysed by shikimate kinase: aroK (HPL003_12410).
Step 6: Shikimate 3-phosphate <=> 5-O-(1-Carboxyvinyl)-3-phosphoshikimate. Phosphoenolpyruvate + Shikimate 3-phosphate <=> Orthophosphate + 5-O-(1-Carboxyvinyl)-3-phosphoshikimate (R03460, EC 2.5.1.19). Catalysed by 3-phosphoshikimate 1-carboxyvinyltransferase: HPL003_24670.
Step 7: 5-O-(1-Carboxyvinyl)-3-phosphoshikimate => Chorismate. 5-O-(1-Carboxyvinyl)-3-phosphoshikimate <=> Chorismate + Orthophosphate (R01714, EC 4.2.3.5). Catalysed by chorismate synthase: HPL003_23385.

Tryptophan biosynthesis, chorismate => tryptophan (module M00023, partly present):
Step 1: Chorismate => Anthranilate. Chorismate + Ammonia <=> Anthranilate + Pyruvate + H2O (R00985, EC 4.1.3.27). Catalysed by anthranilate synthase component I: HPL003_23370. Alternatively: Chorismate + L-Glutamine <=> Anthranilate + Pyruvate + L-Glutamate (R00986, EC 4.1.3.27). Catalysed by anthranilate synthase component I: HPL003_23370.
Step 2: Anthranilate <=> N-(5-Phospho-D-ribosyl)anthranilate. N-(5-Phospho-D-ribosyl)anthranilate + Diphosphate <=> Anthranilate + 5-Phospho-alpha-D-ribose 1-diphosphate (R01073, EC 2.4.2.18). Catalysed by anthranilate phosphoribosyltransferase: HPL003_23365, HPL003_24745.
Step 3: N-(5-Phospho-D-ribosyl)anthranilate <=> 1-(2-Carboxyphenylamino)-1-deoxy-D-ribulose 5-phosphate (R03509, EC 5.3.1.24). Catalysed by phosphoribosylanthranilate isomerase: HPL003_23355.
Step 4: 1-(2-Carboxyphenylamino)-1-deoxy-D-ribulose 5-phosphate <=> Indoleglycerol phosphate. 1-(2-Carboxyphenylamino)-1-deoxy-D-ribulose 5-phosphate <=> Indoleglycerol phosphate + CO2 + H2O (R03508, EC 4.1.1.48). Catalysed by indole-3-glycerol phosphate synthase: HPL003_23360.
Step 5: Indoleglycerol phosphate <=> L-Tryptophan. L-Serine + Indoleglycerol phosphate <=> L-Tryptophan + D-Glyceraldehyde 3-phosphate + H2O (R02722, EC 4.2.1.20). Catalysed by tryptophan synthase alpha chain: HPL003_23345; tryptophan synthase beta chain: HPL003_23350.

Phenylalanine biosynthesis, chorismate => phenylpyruvate => phenylalanine (module M00024, partly present):
Step 1: Chorismate <=> Prephenate (R01715, EC 5.4.99.5). Catalysed by chorismate mutase: HPL003_23375; chorismate mutase: HPL003_00030; 3-deoxy-7-phosphoheptulonate synthase / chorismate mutase: HPL003_13355.
Step 2: Prephenate => Phenylpyruvate. Prephenate <=> Phenylpyruvate + H2O + CO2 (R01373, EC 4.2.1.51). Catalysed by prephenate dehydratase: HPL003_00015.
Step 3: Phenylpyruvate <=> L-Phenylalanine. L-Phenylalanine + 2-Oxoglutarate <=> Phenylpyruvate + L-Glutamate (R00694, EC 2.6.1.1, 2.6.1.9). Catalysed by aspartate aminotransferase: HPL003_21790; histidinol-phosphate aminotransferase: HPL003_23340.

Tyrosine biosynthesis, chorismate => HPP => tyrosine (module M00025, partly present):
Step 1: Chorismate <=> Prephenate. Reaction R01715 (HPL003_23375, HPL003_00030, HPL003_13355), as in step 1 of module M00024.
Step 2: Prephenate <=> 3-(4-Hydroxyphenyl)pyruvate. Prephenate + NAD+ <=> 3-(4-Hydroxyphenyl)pyruvate + CO2 + NADH + H+ (R01728, EC 1.3.1.12). Catalysed by prephenate dehydrogenase: HPL003_23335.
Step 3: 3-(4-Hydroxyphenyl)pyruvate <=> L-Tyrosine. L-Tyrosine + 2-Oxoglutarate <=> 3-(4-Hydroxyphenyl)pyruvate + L-Glutamate (R00734, EC 2.6.1.1, 2.6.1.9). Catalysed by aspartate aminotransferase: HPL003_21790; histidinol-phosphate aminotransferase: HPL003_23340.

Further reactions:
  L-Arogenate => L-Phenylalanine. L-Arogenate <=> L-Phenylalanine + H2O + CO2 (R00691, EC 4.2.1.51). Catalysed by prephenate dehydratase: HPL003_00015.
  Indoleglycerol phosphate <=> Indole. Indoleglycerol phosphate <=> Indole + D-Glyceraldehyde 3-phosphate (R02340, EC 4.2.1.20). Catalysed by tryptophan synthase alpha chain: HPL003_23345; tryptophan synthase beta chain: HPL003_23350.
  Indole => L-Tryptophan. L-Serine + Indole <=> L-Tryptophan + H2O (R00674, EC 4.2.1.20). Catalysed by tryptophan synthase alpha chain: HPL003_23345; tryptophan synthase beta chain: HPL003_23350.

Modules complete in this genome:
  Shikimate pathway, phosphoenolpyruvate + erythrose-4P => chorismate (M00022)
